Organism: Peribacillus butanolivorans PHB-7a, genome GCF_003410415.1 (Bacilli); 11 of 12 orthologous groups of one pathway present.

- MetL1, Aspartate kinase (COG0527; EC 2.7.2.4): DTO10_RS04755 (WP_116820825.1, 410 aa), DTO10_RS14315 (WP_098176964.1, 448 aa), DTO10_RS20875 (WP_053345375.1, 407 aa)
- Asd, Aspartate-semialdehyde dehydrogenase (COG0136; EC 1.2.1.11): DTO10_RS20870 (WP_053345374.1, 351 aa)
- DapA, 4-hydroxy-tetrahydrodipicolinate synthase (COG0329; EC 4.3.3.7): DTO10_RS00785 (WP_098176419.1, 302 aa), DTO10_RS20880 (WP_098175320.1, 289 aa)
- DapB, 4-hydroxy-tetrahydrodipicolinate reductase (COG0289; EC 1.17.1.8): DTO10_RS02205 (WP_057217451.1, 266 aa)
- DapD, Tetrahydrodipicolinate N-succinyltransferase (COG2171; EC 2.3.1.117): DTO10_RS19660 (WP_098175456.1, 236 aa)
- AbgB, N-acetyldiaminopimelate deacetylase (COG1473; EC 3.5.1.47): DTO10_RS03215 (WP_244923509.1, 397 aa), DTO10_RS05380 (WP_098175756.1, 395 aa), DTO10_RS13515 (WP_098175912.1, 402 aa), DTO10_RS16175 (WP_116821504.1, 395 aa), DTO10_RS16200 (WP_098177317.1, 468 aa), DTO10_RS16205 (WP_098177318.1, 419 aa), DTO10_RS16270 (WP_116821509.1, 395 aa), DTO10_RS17190 (WP_180319916.1, 385 aa), DTO10_RS18315 (WP_098174916.1, 398 aa), DTO10_RS19665 (WP_116821755.1, 376 aa), DTO10_RS22085 (WP_116822333.1, 389 aa), DTO10_RS22385 (WP_098177605.1, 406 aa), DTO10_RS25775 (WP_116822147.1, 380 aa)
- DapF, Diaminopimelate epimerase (COG0253; EC 5.1.1.7): DTO10_RS01220 (WP_098176333.1, 328 aa)
- LysA, Diaminopimelate decarboxylase (COG0019; EC 4.1.1.20): DTO10_RS02615 (WP_116820687.1, 442 aa)
- ARO8, 2-aminoadipate aminotransferase (COG1167; EC 2.6.1.39): DTO10_RS00340 (WP_098175013.1, 465 aa), DTO10_RS07220 (WP_162878874.1, 454 aa), DTO10_RS07435 (WP_056520077.1, 476 aa), DTO10_RS10485 (WP_116821192.1, 481 aa), DTO10_RS15925 (WP_116822294.1, 478 aa), DTO10_RS16150 (WP_098175971.1, 458 aa), DTO10_RS17245 (WP_098176555.1, 462 aa), DTO10_RS17690 (WP_098175879.1, 463 aa), DTO10_RS22535 (WP_098177810.1, 466 aa), DTO10_RS23660 (WP_098174702.1, 447 aa), DTO10_RS25960 (WP_116822356.1, 398 aa)
- LysX, LysW-2-aminoadipate ligase (COG0189; EC 6.3.2.43): DTO10_RS04460 (WP_098174955.1, 313 aa), DTO10_RS04465 (WP_098174954.1, 284 aa), DTO10_RS11235 (WP_056527643.1, 317 aa)
- Lys2b, 2-aminoadipate reductase (COG3320; EC 1.2.1.31): DTO10_RS19345 (WP_116821736.1, 366 aa)
Not found in this genome: Saccharopine reductase (COG1748)

Pathway or system: Lysine biosynthesis.
